# RNA processing > RNA modification > tRNA methylation > tRNA adenosine-methyltransferase (TRM13)

Organism: Olea europaea
Source: MapMan bin assignment (PLAZA 5.0)

Genes assigned to this bin (1):
- Oeu002575.1

Identifier: 16.5.7.12
Parent bin: RNA processing > RNA modification > tRNA methylation
